A KEGG organism pathway
Organism: Syntrophotalea acetylenica (Prokaryotes > Bacteria > Thermodesulfobacteriota > Syntrophotalea)
Projected from a reference pathway through KEGG orthologs, so not all of it need apply to this organism.

[Reaction sequence 1 (genes listed for only part of it)]
1. UDP-N-acetyl-alpha-D-glucosamine => UDP-3-O-(3-hydroxytetradecanoyl)-N-acetylglucosamine. (3R)-3-Hydroxytetradecanoyl-[acyl-carrier protein] + UDP-N-acetyl-alpha-D-glucosamine <=> Acyl-carrier protein + UDP-3-O-(3-hydroxytetradecanoyl)-N-acetylglucosamine (R04567, EC 2.3.1.129). Catalysed by UDP-N-acetylglucosamine acyltransferase: A6070_05010, A6070_06835.
2. UDP-3-O-(3-hydroxytetradecanoyl)-N-acetylglucosamine => UDP-3-O-(3-hydroxytetradecanoyl)-D-glucosamine. UDP-3-O-(3-hydroxytetradecanoyl)-N-acetylglucosamine + H2O <=> UDP-3-O-(3-hydroxytetradecanoyl)-D-glucosamine + Acetate (R04587, EC 3.5.1.108). Catalysed by UDP-3-O-[3-hydroxymyristoyl] N-acetylglucosamine deacetylase: A6070_03685.
3. UDP-3-O-(3-hydroxytetradecanoyl)-D-glucosamine => UDP-2,3-bis(3-hydroxytetradecanoyl)glucosamine. UDP-3-O-(3-hydroxytetradecanoyl)-D-glucosamine + (3R)-3-Hydroxytetradecanoyl-[acyl-carrier protein] <=> UDP-2,3-bis(3-hydroxytetradecanoyl)glucosamine + Acyl-carrier protein (R04550, EC 2.3.1.191). Catalysed by UDP-3-O-[3-hydroxymyristoyl] glucosamine N-acyltransferase: A6070_05000.
4. UDP-2,3-bis(3-hydroxytetradecanoyl)glucosamine => Lipid X. UDP-2,3-bis(3-hydroxytetradecanoyl)glucosamine + H2O <=> UMP + Lipid X (R04549, EC 3.6.1.54). Catalysed by UDP-2,3-diacylglucosamine hydrolase: A6070_08630.
5. UDP-2,3-bis(3-hydroxytetradecanoyl)glucosamine + Lipid X => Lipid A disaccharide. UDP-2,3-bis(3-hydroxytetradecanoyl)glucosamine + Lipid X <=> UDP + Lipid A disaccharide (R04606, EC 2.4.1.182). Catalysed by lipid-A-disaccharide synthase: A6070_05025.
6. Lipid A disaccharide => 2,3,2'3'-Tetrakis(3-hydroxytetradecanoyl)-D-glucosaminyl-1,6-beta-D-glucosamine 1,4'-bisphosphate. ATP + Lipid A disaccharide <=> ADP + 2,3,2'3'-Tetrakis(3-hydroxytetradecanoyl)-D-glucosaminyl-1,6-beta-D-glucosamine 1,4'-bisphosphate (R04657, EC 2.7.1.130). Catalysed by tetraacyldisaccharide 4'-kinase: A6070_05040.
7. 2,3,2'3'-Tetrakis(3-hydroxytetradecanoyl)-D-glucosaminyl-1,6-beta-D-glucosamine 1,4'-bisphosphate => 3-Deoxy-D-manno-octulosonyl-lipid IV(A). 2,3,2'3'-Tetrakis(3-hydroxytetradecanoyl)-D-glucosaminyl-1,6-beta-D-glucosamine 1,4'-bisphosphate + CMP-3-deoxy-D-manno-octulosonate <=> 3-Deoxy-D-manno-octulosonyl-lipid IV(A) + CMP (R04658, EC 2.4.99.12). Catalysed by 3-deoxy-D-manno-octulosonic-acid transferase: A6070_05035.
8. 3-Deoxy-D-manno-octulosonyl-lipid IV(A) => KDO2-lipid IVA. 3-Deoxy-D-manno-octulosonyl-lipid IV(A) + CMP-3-deoxy-D-manno-octulosonate <=> KDO2-lipid IVA + CMP (R05074, EC 2.4.99.13). Catalysed by 3-deoxy-D-manno-octulosonic-acid transferase: A6070_05035.
9. KDO2-lipid IVA => Lauroyl-KDO2-lipid IV(A). Reaction R05146. No gene is listed for this step.
10. Lauroyl-KDO2-lipid IV(A) => KDO2-lipid A. Reaction R05075. No gene is listed for this step.

[Further reactions]
* 3-Deoxy-D-manno-octulosonyl-lipid IV(A) + CMP-3-deoxy-D-manno-octulosonate <=> Di[3-deoxy-D-manno-octulosonyl]-lipid IV(A) + CMP (R06285, EC 2.4.99.13). Catalysed by 3-deoxy-D-manno-octulosonic-acid transferase: A6070_05035.

[Other genes on the map]
* A6070_05055: lipopolysaccharide heptosyltransferase I [K02841; EC 2.4.99.23]
* A6070_05050: ADP-heptose--LPS heptosyltransferase [K02843; EC 2.4.99.24]
* A6070_05120: lipopolysaccharide core heptose(I) kinase RfaP [K02848; EC 2.7.1.235]
* A6070_05105: hypothetical protein [K02844; EC 2.4.1.-]
* A6070_05115: glucosyltransferase I RfaG [K02844; EC 2.4.1.-]

The pathway described above: Lipopolysaccharide biosynthesis - Syntrophotalea acetylenica
KEGG pathway pace00540
Class: Metabolism > Glycan biosynthesis and metabolism
